Pathway: beta-Alanine metabolism - Blastochloris viridis
KEGG pathway bvr00410
Organism: Blastochloris viridis (Prokaryotes > Bacteria > Alphaproteobacteria > Blastochloris)
Derived from the reference map by orthology, which does not show that the pathway is active here.
Class: Metabolism > Metabolism of other amino acids

Reactions
Propanoyl-CoA <=> Propenoyl-CoA. Electron-transferring flavoprotein + Propanoyl-CoA <=> Reduced electron-transferring flavoprotein + Propenoyl-CoA (R04432, EC 1.3.8.1). Catalysed by butyryl-CoA dehydrogenase: BVIR_370.
Propenoyl-CoA <=> 3-Hydroxypropionyl-CoA. 3-Hydroxypropionyl-CoA <=> Propenoyl-CoA + H2O (R03045, EC 4.2.1.17). Catalysed by enoyl-CoA hydratase: BVIR_3181.
3-Oxopropanoate => Acetyl-CoA. 3-Oxopropanoate + CoA + NAD+ <=> Acetyl-CoA + CO2 + NADH + H+ (R00705, EC 1.2.1.18, 1.2.1.27). Catalysed by malonate-semialdehyde dehydrogenase (acetylating) / methylmalonate-semialdehyde dehydrogenase: BVIR_837.
3-Oxopropanoate => Acetyl-CoA. 3-Oxopropanoate + CoA + NADP+ <=> Acetyl-CoA + CO2 + NADPH + H+ (R00706, EC 1.2.1.18). Catalysed by malonate-semialdehyde dehydrogenase (acetylating) / methylmalonate-semialdehyde dehydrogenase: BVIR_837.
3-Oxopropanoate <=> beta-Alanine. L-Alanine + 3-Oxopropanoate <=> Pyruvate + beta-Alanine (R00907, EC 2.6.1.18). Catalysed by beta-alanine--pyruvate transaminase: BVIR_2715.
beta-Alanine => Pantothenate. ATP + (R)-Pantoate + beta-Alanine <=> AMP + Diphosphate + Pantothenate (R02473, EC 6.3.2.1). Catalysed by pantoate--beta-alanine ligase: BVIR_1453.
L-Aspartate => beta-Alanine. L-Aspartate <=> beta-Alanine + CO2 (R00489, EC 4.1.1.11). Catalysed by aspartate 1-decarboxylase: BVIR_423.
